Organism: Aulosira laxa NIES-50, genome GCA_002368055.1 (Cyanobacteriota); 1 of 7 orthologous groups of one pathway present.

- NqrB, Na+-transporting NADH:ubiquinone oxidoreductase, subunit NqrB (COG1805; EC 7.2.1.1): NIES50_03560 (BAZ71809.1, 285 aa)
Not found in this genome: NqrA (COG1726), NqrC (COG2869), NqrD (COG1347), NqrE (COG2209), NqrF (COG2871), NqrM (COG2991)

Pathway or system: Na+-translocating NADH dehydrogenase.
